MapMan bin: Photosynthesis > photophosphorylation > chlororespiration > NADH dehydrogenase-like (NDH) complex
Species: Digitaria exilis
Database: MapMan bin assignment (PLAZA 5.0)
Identifier: 1.1.8.1
Parent bin: Photosynthesis > photophosphorylation > chlororespiration
Child terms with annotated genes: Photosynthesis > photophosphorylation > chlororespiration > NADH dehydrogenase-like (NDH) complex > subcomplex A (8); Photosynthesis > photophosphorylation > chlororespiration > NADH dehydrogenase-like (NDH) complex > subcomplex B (10); Photosynthesis > photophosphorylation > chlororespiration > NADH dehydrogenase-like (NDH) complex > lumen subcomplex L (7); Photosynthesis > photophosphorylation > chlororespiration > NADH dehydrogenase-like (NDH) complex > electron donor-binding subcomplex E (6); Photosynthesis > photophosphorylation > chlororespiration > NADH dehydrogenase-like (NDH) complex > assembly and maintenance (27)

Photosynthesis > photophosphorylation > chlororespiration > NADH dehydrogenase-like (NDH) complex > subcomplex A (8):
Dexi5A01G0039470, Dexi2A01G0017290, Dexi5B01G0034560, Dexi7A01G0014020, Dexi5A01G0034490, Dexi7B01G0014890, Dexi2B01G0016260, Dexi5B01G0039150

Photosynthesis > photophosphorylation > chlororespiration > NADH dehydrogenase-like (NDH) complex > subcomplex B (10):
- Dexi1B01G0026070
- Dexi6B01G0008660
- Dexi1A01G0029410
- Dexi9B01G0045910
- Dexi6A01G0009820
- Dexi2A01G0026950
- Dexi5B01G0037450
- Dexi9A01G0046570
- Dexi5A01G0037590
- Dexi2B01G0025600

Photosynthesis > photophosphorylation > chlororespiration > NADH dehydrogenase-like (NDH) complex > lumen subcomplex L (7):
Dexi1A01G0018250, Dexi1B01G0017120, Dexi2A01G0000310, Dexi2B01G0000290, Dexi3A01G0014080, Dexi3B01G0014310, Dexi9A01G0039490

Photosynthesis > photophosphorylation > chlororespiration > NADH dehydrogenase-like (NDH) complex > electron donor-binding subcomplex E (6):
Dexi2A01G0032880, Dexi2B01G0031640, Dexi3A01G0030310, Dexi3B01G0031600, Dexi8A01G0008710, Dexi8B01G0007610

Photosynthesis > photophosphorylation > chlororespiration > NADH dehydrogenase-like (NDH) complex > assembly and maintenance (27):
- Dexi1A01G0000440
- Dexi1B01G0000330
- Dexi1B01G0005210
- Dexi2A01G0014580
- Dexi2B01G0011180
- Dexi2B01G0013560
- Dexi3A01G0027330
- Dexi4B01G0001050
- Dexi5A01G0023150
- Dexi5A01G0027850
- Dexi5B01G0023420
- Dexi5B01G0028030
- Dexi6A01G0005250
- Dexi6B01G0004890
- Dexi7A01G0012980
- Dexi7A01G0020140
- Dexi7B01G0008430
- Dexi7B01G0013780
- Dexi7B01G0020860
- Dexi9A01G0000210
- Dexi9A01G0008890
- Dexi9A01G0037360
- Dexi9A01G0049070
- Dexi9B01G0000250
- Dexi9B01G0008500
- Dexi9B01G0036150
- Dexi9B01G0048530
